Pyridoxal 5'-phosphate salvage in Microvirga lupini

Class: Cofactor metabolism. Proteins placed by automatic annotation (unreviewed entries).

Sub-pathway: pyridoxal 5'-phosphate from pyridoxine 5'-phosphate
Step 1 of 1: pyridoxal 5'-phosphate synthase (EC 1.4.3.5). Genes: pdxH (FHR70_001869, A0A7W4YVW3)
  pyridoxine 5'-phosphate + O2 = pyridoxal 5'-phosphate + H2O2 [RHEA:15149]
  pyridoxamine 5'-phosphate + O2 + H2O = pyridoxal 5'-phosphate + H2O2 + NH4(+) [RHEA:15817]
